Regulon: GSMUA_Achr4G10590_001 targets
Species: Musa acuminata
Database: PlantRegMap
Method: promoter scan with the factor's binding motif, no further support

Genes with the motif in their promoter (333):
GSMUA_Achr10G00480_001, GSMUA_Achr10G01360_001, GSMUA_Achr10G01700_001, GSMUA_Achr10G02420_001, GSMUA_Achr10G02700_001, GSMUA_Achr10G04440_001, GSMUA_Achr10G06040_001, GSMUA_Achr10G07210_001, GSMUA_Achr10G07240_001, GSMUA_Achr10G08440_001, GSMUA_Achr10G09060_001, GSMUA_Achr10G10260_001, GSMUA_Achr10G10360_001, GSMUA_Achr10G10700_001, GSMUA_Achr10G11180_001, GSMUA_Achr10G11440_001, GSMUA_Achr10G12890_001, GSMUA_Achr10G13250_001, GSMUA_Achr10G13770_001, GSMUA_Achr10G15500_001, GSMUA_Achr10G18660_001, GSMUA_Achr10G20190_001, GSMUA_Achr10G20290_001, GSMUA_Achr10G20410_001, GSMUA_Achr10G20440_001,
GSMUA_Achr10G20540_001, GSMUA_Achr10G20700_001, GSMUA_Achr10G22850_001, GSMUA_Achr10G22860_001, GSMUA_Achr10G23290_001, GSMUA_Achr10G26510_001, GSMUA_Achr10G26520_001, GSMUA_Achr10G27850_001, GSMUA_Achr11G00070_001, GSMUA_Achr11G00330_001, GSMUA_Achr11G02190_001, GSMUA_Achr11G02320_001, GSMUA_Achr11G02990_001, GSMUA_Achr11G04780_001, GSMUA_Achr11G05260_001, GSMUA_Achr11G07090_001, GSMUA_Achr11G08510_001, GSMUA_Achr11G09010_001, GSMUA_Achr11G09270_001, GSMUA_Achr11G10020_001, GSMUA_Achr11G12550_001, GSMUA_Achr11G12570_001, GSMUA_Achr11G13550_001, GSMUA_Achr11G14180_001, GSMUA_Achr11G16780_001,
GSMUA_Achr11G17070_001, GSMUA_Achr11G17120_001, GSMUA_Achr11G17410_001, GSMUA_Achr11G20060_001, GSMUA_Achr11G23530_001, GSMUA_Achr11G24520_001, GSMUA_Achr11G26530_001, GSMUA_Achr1G01050_001, GSMUA_Achr1G02270_001, GSMUA_Achr1G06080_001, GSMUA_Achr1G06710_001, GSMUA_Achr1G06870_001, GSMUA_Achr1G08700_001, GSMUA_Achr1G09330_001, GSMUA_Achr1G09930_001, GSMUA_Achr1G10060_001, GSMUA_Achr1G10440_001, GSMUA_Achr1G11480_001, GSMUA_Achr1G12590_001, GSMUA_Achr1G13330_001, GSMUA_Achr1G15930_001, GSMUA_Achr1G18600_001, GSMUA_Achr1G18840_001, GSMUA_Achr1G18980_001, GSMUA_Achr1G19490_001,
GSMUA_Achr1G20220_001, GSMUA_Achr1G24450_001, GSMUA_Achr1G26730_001, GSMUA_Achr1G27900_001, GSMUA_Achr1G27910_001, GSMUA_Achr2G03430_001, GSMUA_Achr2G05300_001, GSMUA_Achr2G07690_001, GSMUA_Achr2G09090_001, GSMUA_Achr2G09350_001, GSMUA_Achr2G10130_001, GSMUA_Achr2G11270_001, GSMUA_Achr2G11340_001, GSMUA_Achr2G11350_001, GSMUA_Achr2G12200_001, GSMUA_Achr2G12210_001, GSMUA_Achr2G12440_001, GSMUA_Achr2G12610_001, GSMUA_Achr2G12620_001, GSMUA_Achr2G16230_001, GSMUA_Achr2G16540_001, GSMUA_Achr2G16670_001, GSMUA_Achr2G16980_001, GSMUA_Achr2G17090_001, GSMUA_Achr2G17400_001,
GSMUA_Achr2G18040_001, GSMUA_Achr2G19220_001, GSMUA_Achr2G20360_001, GSMUA_Achr2G21200_001, GSMUA_Achr2G21910_001, GSMUA_Achr3G00690_001, GSMUA_Achr3G02620_001, GSMUA_Achr3G03400_001, GSMUA_Achr3G03530_001, GSMUA_Achr3G03810_001, GSMUA_Achr3G03840_001, GSMUA_Achr3G05010_001, GSMUA_Achr3G05790_001, GSMUA_Achr3G07440_001, GSMUA_Achr3G07860_001, GSMUA_Achr3G08280_001, GSMUA_Achr3G10590_001, GSMUA_Achr3G11120_001, GSMUA_Achr3G11380_001, GSMUA_Achr3G11450_001, GSMUA_Achr3G11630_001, GSMUA_Achr3G11920_001, GSMUA_Achr3G13450_001, GSMUA_Achr3G18400_001, GSMUA_Achr3G19170_001,
GSMUA_Achr3G23790_001, GSMUA_Achr3G23962_001, GSMUA_Achr3G24240_001, GSMUA_Achr3G24490_001, GSMUA_Achr3G24720_001, GSMUA_Achr3G26620_001, GSMUA_Achr3G26670_001, GSMUA_Achr3G28210_001, GSMUA_Achr3G28610_001, GSMUA_Achr3G29070_001, GSMUA_Achr3G29670_001, GSMUA_Achr3G31380_001, GSMUA_Achr3G31480_001, GSMUA_Achr3G32340_001, GSMUA_Achr3G32520_001, GSMUA_Achr4G00520_001, GSMUA_Achr4G01800_001, GSMUA_Achr4G02142_001, GSMUA_Achr4G02560_001, GSMUA_Achr4G03420_001, GSMUA_Achr4G04320_001, GSMUA_Achr4G05000_001, GSMUA_Achr4G06230_001, GSMUA_Achr4G06570_001, GSMUA_Achr4G06670_001,
GSMUA_Achr4G07640_001, GSMUA_Achr4G08010_001, GSMUA_Achr4G10010_001, GSMUA_Achr4G10690_001, GSMUA_Achr4G11000_001, GSMUA_Achr4G11410_001, GSMUA_Achr4G12130_001, GSMUA_Achr4G12520_001, GSMUA_Achr4G13650_001, GSMUA_Achr4G13780_001, GSMUA_Achr4G14490_001, GSMUA_Achr4G14800_001, GSMUA_Achr4G15010_001, GSMUA_Achr4G18920_001, GSMUA_Achr4G20270_001, GSMUA_Achr4G21010_001, GSMUA_Achr4G21440_001, GSMUA_Achr4G25690_001, GSMUA_Achr4G27340_001, GSMUA_Achr4G27722_001, GSMUA_Achr4G28520_001, GSMUA_Achr5G00610_001, GSMUA_Achr5G00830_001, GSMUA_Achr5G00900_001, GSMUA_Achr5G02770_001,
GSMUA_Achr5G03760_001, GSMUA_Achr5G04850_001, GSMUA_Achr5G05690_001, GSMUA_Achr5G05800_001, GSMUA_Achr5G06360_001, GSMUA_Achr5G07100_001, GSMUA_Achr5G09990_001, GSMUA_Achr5G11140_001, GSMUA_Achr5G13240_001, GSMUA_Achr5G15350_001, GSMUA_Achr5G15440_001, GSMUA_Achr5G15640_001, GSMUA_Achr5G18130_001, GSMUA_Achr5G19620_001, GSMUA_Achr5G19622_001, GSMUA_Achr5G21420_001, GSMUA_Achr5G24570_001, GSMUA_Achr5G24910_001, GSMUA_Achr5G25420_001, GSMUA_Achr5G27850_001, GSMUA_Achr5G28470_001, GSMUA_Achr5G28810_001, GSMUA_Achr5G28960_001, GSMUA_Achr6G00950_001, GSMUA_Achr6G03910_001,
GSMUA_Achr6G04270_001, GSMUA_Achr6G06360_001, GSMUA_Achr6G07600_001, GSMUA_Achr6G08550_001, GSMUA_Achr6G08910_001, GSMUA_Achr6G10860_001, GSMUA_Achr6G11350_001, GSMUA_Achr6G11860_001, GSMUA_Achr6G12030_001, GSMUA_Achr6G13800_001, GSMUA_Achr6G14750_001, GSMUA_Achr6G14850_001, GSMUA_Achr6G19190_001, GSMUA_Achr6G20170_001, GSMUA_Achr6G20610_001, GSMUA_Achr6G21030_001, GSMUA_Achr6G21480_001, GSMUA_Achr6G21940_001, GSMUA_Achr6G25110_001, GSMUA_Achr6G25450_001, GSMUA_Achr6G25460_001, GSMUA_Achr6G26740_001, GSMUA_Achr6G30550_001, GSMUA_Achr6G31300_001, GSMUA_Achr6G35130_001,
GSMUA_Achr6G36380_001, GSMUA_Achr7G00180_001, GSMUA_Achr7G01500_001, GSMUA_Achr7G02230_001, GSMUA_Achr7G03050_001, GSMUA_Achr7G04600_001, GSMUA_Achr7G05330_001, GSMUA_Achr7G07370_001, GSMUA_Achr7G08180_001, GSMUA_Achr7G09190_001, GSMUA_Achr7G09640_001, GSMUA_Achr7G11270_001, GSMUA_Achr7G12280_001, GSMUA_Achr7G12920_001, GSMUA_Achr7G17040_001, GSMUA_Achr7G17200_001, GSMUA_Achr7G17500_001, GSMUA_Achr7G18740_001, GSMUA_Achr7G20590_001, GSMUA_Achr7G20600_001, GSMUA_Achr7G23750_001, GSMUA_Achr7G23830_001, GSMUA_Achr7G23980_001, GSMUA_Achr7G25070_001, GSMUA_Achr7G27140_001,
GSMUA_Achr8G00570_001, GSMUA_Achr8G02190_001, GSMUA_Achr8G02890_001, GSMUA_Achr8G02900_001, GSMUA_Achr8G03320_001, GSMUA_Achr8G04090_001, GSMUA_Achr8G05250_001, GSMUA_Achr8G05470_001, GSMUA_Achr8G05860_001, GSMUA_Achr8G06100_001, GSMUA_Achr8G07590_001, GSMUA_Achr8G08580_001, GSMUA_Achr8G12720_001, GSMUA_Achr8G13110_001, GSMUA_Achr8G13760_001, GSMUA_Achr8G17200_001, GSMUA_Achr8G20040_001, GSMUA_Achr8G20660_001, GSMUA_Achr8G20800_001, GSMUA_Achr8G21050_001, GSMUA_Achr8G22130_001, GSMUA_Achr8G22380_001, GSMUA_Achr8G23200_001, GSMUA_Achr8G23490_001, GSMUA_Achr8G23850_001,
GSMUA_Achr8G24280_001, GSMUA_Achr8G26570_001, GSMUA_Achr8G27590_001, GSMUA_Achr8G27640_001, GSMUA_Achr8G28630_001, GSMUA_Achr9G03770_001, GSMUA_Achr9G04480_001, GSMUA_Achr9G04830_001, GSMUA_Achr9G04860_001, GSMUA_Achr9G04920_001, GSMUA_Achr9G05770_001, GSMUA_Achr9G10390_001, GSMUA_Achr9G10460_001, GSMUA_Achr9G12550_001, GSMUA_Achr9G13290_001, GSMUA_Achr9G15140_001, GSMUA_Achr9G15340_001, GSMUA_Achr9G16490_001, GSMUA_Achr9G17870_001, GSMUA_Achr9G18120_001, GSMUA_Achr9G20970_001, GSMUA_Achr9G21530_001, GSMUA_Achr9G22470_001, GSMUA_Achr9G22650_001, GSMUA_Achr9G25330_001,
GSMUA_Achr9G25380_001, GSMUA_Achr9G25550_001, GSMUA_Achr9G26210_001, GSMUA_Achr9G26650_001, GSMUA_Achr9G26960_001, GSMUA_Achr9G27630_001, GSMUA_Achr9G27770_001, GSMUA_Achr9G30290_001, GSMUA_AchrUn_randomG01560_001, GSMUA_AchrUn_randomG02400_001, GSMUA_AchrUn_randomG03090_001, GSMUA_AchrUn_randomG03950_001, GSMUA_AchrUn_randomG04302_001, GSMUA_AchrUn_randomG07192_001, GSMUA_AchrUn_randomG09240_001, GSMUA_AchrUn_randomG09250_001, GSMUA_AchrUn_randomG10920_001, GSMUA_AchrUn_randomG13370_001, GSMUA_AchrUn_randomG13470_001, GSMUA_AchrUn_randomG14770_001, GSMUA_AchrUn_randomG15360_001, GSMUA_AchrUn_randomG17210_001, GSMUA_AchrUn_randomG20070_001, GSMUA_AchrUn_randomG22460_001, GSMUA_AchrUn_randomG22950_001,
GSMUA_AchrUn_randomG23040_001, GSMUA_AchrUn_randomG23110_001, GSMUA_AchrUn_randomG23830_001, GSMUA_AchrUn_randomG24260_001, GSMUA_AchrUn_randomG24810_001, GSMUA_AchrUn_randomG26730_001, GSMUA_AchrUn_randomG28020_001, GSMUA_AchrUn_randomG28490_001
